L-kynurenine degradation in Obba rivulosa

Class: Amino-acid degradation. Proteins placed by automatic annotation (unreviewed entries).

Sub-pathway: L-alanine and anthranilate from L-kynurenine
Step 1 of 1: kynureninase (EC 3.7.1.3). Genes: BNA5 (OBBRIDRAFT_788760, A0A8E2DSS6)
  L-kynurenine + H2O = anthranilate + L-alanine + H(+) [RHEA:16813]
  3-hydroxy-L-kynurenine + H2O = 3-hydroxyanthranilate + L-alanine + H(+) [RHEA:25143]
